Lipopolysaccharide biosynthesis in Sphingobium xenophagum

Class: Bacterial outer membrane biogenesis. Proteins placed by automatic annotation (unreviewed entries).

Member: 3-deoxy-8-phosphooctulonate synthase (EC 2.5.1.55). Genes: kdsA (MBESOW_P3310, A0A401J5X6)
  D-arabinose 5-phosphate + phosphoenolpyruvate + H2O = 3-deoxy-alpha-D-manno-2-octulosonate-8-phosphate + phosphate [RHEA:14053]
